# RNA polymerase - Candidatus Brocadia pituitae
KEGG pathway bpit03020
Organism: Candidatus Brocadia pituitae (Prokaryotes > Bacteria > Planctomycetota > Brocadia)
Genes are placed on KEGG's reference pathway by orthology. The organism may not use every step.
Class: Genetic Information Processing > Transcription

## Genes
- BPIT_24760: DNA-directed RNA polymerase subunit beta [K03043; EC 2.7.7.6]
- BPIT_24750: DNA-directed RNA polymerase subunit beta' [K03046; EC 2.7.7.6]
- BPIT_24410: DNA-directed RNA polymerase subunit alpha [K03040; EC 2.7.7.6]
- BPIT_27680: RNA polymerase subunit alpha domain protein [K03040; EC 2.7.7.6]
- BPIT_26030: conserved hypothetical protein [K03060; EC 2.7.7.6]
